One subsystem of EMBL GEMs Aidingimonas halophila DSM 19219, a genome-scale metabolic model of Aidingimonas halophila DSM 19219: 24 reactions and 2 genes.
The model file names no subsystems; reactions are grouped by the subsystem or pathway that their identifiers have in BiGG, VMH, KEGG or MetaCyc, so a group may be only a fragment of its pathway.

- (R)-3-Hydroxydecanoyl-[acyl-carrier protein] + Coenzyme A ⇌ Acyl carrier protein + (R)-Hydroxydecanoyl-CoA in the cytosol. 3 Hydroxyacyl ACPCoA Transacylase, no gene assigned.
- (R)-3-Hydroxydodecanoyl-[acyl-carrier protein] + Coenzyme A ⇌ Acyl carrier protein + (R)-3-Hydroxydodecanoyl-CoA in the cytosol. 3 Hydroxyacyl ACPCoA Transacylase, no gene assigned.
- (R)-3-Hydroxytetradecanoyl-[acyl-carrier protein] + Coenzyme A ⇌ Acyl carrier protein + (R)-3-hydroxytetradecanoyl-coa in the cytosol. 3 Hydroxyacyl ACPCoA Transacylase, no gene assigned.
- (R)-3-Hydroxyhexanoyl-[acyl-carrier protein] + Coenzyme A ⇌ Acyl carrier protein + (R)-Hydroxyhexanoyl-CoA in the cytosol. 3 Hydroxyacyl ACPCoA Transacylase, no gene assigned.
- (R)-3-Hydroxyoctanoyl-[acyl-carrier protein] + Coenzyme A ⇌ Acyl carrier protein + (R)-Hydroxyoctanoyl-CoA in the cytosol. 3 Hydroxyacyl ACPCoA Transacylase, no gene assigned.
- (R)-Hydroxyoctanoyl-CoA + Medium-chain length Polyhydroxyalkanoate growing. → Coenzyme A + C8:0-Medium-chain length Polyhydroxyalkanoate. in the cytosol. PHAPC80, encoded by WP_092572084.1.
- Coenzyme A + C8:0-Medium-chain length Polyhydroxyalkanoate. → (R)-Hydroxyoctanoyl-CoA + Medium-chain length Polyhydroxyalkanoate growing. in the cytosol. DPHAPC80, no gene assigned.
- 3-Oxooctanoyl-CoA + H+ + Nicotinamide adenine dinucleotide phosphate - reduced ⇌ Nicotinamide adenine dinucleotide phosphate + (R)-Hydroxyoctanoyl-CoA in the cytosol. 3R  3 Hydroxyacyl CoANADP oxidoreductase (EC 1.1.1.36), encoded by WP_092568059.1.
- (R)-Hydroxydecanoyl-CoA + Medium-chain length Polyhydroxyalkanoate growing. → Coenzyme A + C10:0-Medium-chain length Polyhydroxyalkanoate. in the cytosol. PHAPC100, encoded by WP_092572084.1.
- Coenzyme A + C10:0-Medium-chain length Polyhydroxyalkanoate. → (R)-Hydroxydecanoyl-CoA + Medium-chain length Polyhydroxyalkanoate growing. in the cytosol. DPHAPC100, no gene assigned.
- 3-Oxodecanoyl-CoA + H+ + Nicotinamide adenine dinucleotide phosphate - reduced ⇌ Nicotinamide adenine dinucleotide phosphate + (R)-Hydroxydecanoyl-CoA in the cytosol. 3R  3 Hydroxyacyl CoANADP oxidoreductase (EC 1.1.1.36), encoded by WP_092568059.1.
- (R)-3-Hydroxydodecanoyl-CoA + Medium-chain length Polyhydroxyalkanoate growing. → Coenzyme A + C12:0-Medium-chain length Polyhydroxyalkanoate. in the cytosol. PHAPC120, encoded by WP_092572084.1.
- Coenzyme A + C12:0-Medium-chain length Polyhydroxyalkanoate. → (R)-3-Hydroxydodecanoyl-CoA + Medium-chain length Polyhydroxyalkanoate growing. in the cytosol. DPHAPC120, no gene assigned.
- 3-Oxododecanoyl-CoA + H+ + Nicotinamide adenine dinucleotide phosphate - reduced ⇌ Nicotinamide adenine dinucleotide phosphate + (R)-3-Hydroxydodecanoyl-CoA in the cytosol. R  Hydroxyacyl CoANADP oxidoreductase, encoded by WP_092568059.1.
- (R)-Hydroxydodecanoyl-5-en-CoA + Medium-chain length Polyhydroxyalkanoate growing. → Coenzyme A + C12:1-Medium-chain length Polyhydroxyalkanoate. in the cytosol. PHAPC121, encoded by WP_092572084.1.
- Coenzyme A + C12:1-Medium-chain length Polyhydroxyalkanoate. → (R)-Hydroxydodecanoyl-5-en-CoA + Medium-chain length Polyhydroxyalkanoate growing. in the cytosol. DPHAPC121, no gene assigned.
- (R)-3-hydroxytetradecanoyl-coa + Medium-chain length Polyhydroxyalkanoate growing. → Coenzyme A + C14:0-Medium-chain length Polyhydroxyalkanoate. in the cytosol. PHAPC140, encoded by WP_092572084.1.
- Coenzyme A + C14:0-Medium-chain length Polyhydroxyalkanoate. → (R)-3-hydroxytetradecanoyl-coa + Medium-chain length Polyhydroxyalkanoate growing. in the cytosol. DPHAPC140, no gene assigned.
- 3-Oxotetradecanoyl-CoA + H+ + Nicotinamide adenine dinucleotide phosphate - reduced ⇌ Nicotinamide adenine dinucleotide phosphate + (R)-3-hydroxytetradecanoyl-coa in the cytosol. 3R  3 Hydroxyacyl CoANADP oxidoreductase (EC 1.1.1.36), encoded by WP_092568059.1.
- (R)-3-hydroxy-cis-myristol-7-eoyl-CoA + Medium-chain length Polyhydroxyalkanoate growing. → Coenzyme A + C14:1-Medium-chain length Polyhydroxyalkanoate. in the cytosol. PHAPC141, encoded by WP_092572084.1.
- Coenzyme A + C14:1-Medium-chain length Polyhydroxyalkanoate. → (R)-3-hydroxy-cis-myristol-7-eoyl-CoA + Medium-chain length Polyhydroxyalkanoate growing. in the cytosol. DPHAPC141, no gene assigned.
- (R)-Hydroxyhexanoyl-CoA + Medium-chain length Polyhydroxyalkanoate growing. → Coenzyme A + C6:0-Medium-chain length Polyhydroxyalkanoate in the cytosol. PHAPC60, encoded by WP_092572084.1.
- Coenzyme A + C6:0-Medium-chain length Polyhydroxyalkanoate → (R)-Hydroxyhexanoyl-CoA + Medium-chain length Polyhydroxyalkanoate growing. in the cytosol. DPHAPC60, no gene assigned.
- 3-Oxohexanoyl-CoA + H+ + Nicotinamide adenine dinucleotide phosphate - reduced ⇌ Nicotinamide adenine dinucleotide phosphate + (R)-Hydroxyhexanoyl-CoA in the cytosol. 3R  3 Hydroxyacyl CoANADP oxidoreductase (EC 1.1.1.36), encoded by WP_092568059.1.

Genes: WP_092572084.1, WP_092568059.1

Subsystem: PHAs Metabolism